Xenobiotics metabolism in Arcobacter butzleri ED 1
Subsystem of AGORA2 Arcobacter butzleri ED 1, a genome-scale metabolic model of Arcobacter butzleri ED 1, version 2.01. It holds 29 reactions and 20 genes.

1. alcophosphamide:NAD+ oxidoreductase (APOR)
   Aldophosphamide + proton + Nicotinamide adenine dinucleotide - reduced <-> Alcophosphamide + Nicotinamide adenine dinucleotide  (cytosol)
   Genes: ABED_RS03730 or WP_014468372.1

2. 2-carboxybenzaldehyde dehydrogenase (CBZALDDH)
   Water + Nicotinamide adenine dinucleotide + o-Formylbenzoic acid <-> 2 proton + Nicotinamide adenine dinucleotide - reduced + Phthalate  (cytosol)
   Genes: WP_014469166.1 or ABED_RS08255

3. Cyclohexylamine:oxygen oxidoreductase (deaminating) (CHAOR)
   Cyclohexylamine + Water + O2 -> Cyclohexanone + Hydrogen peroxide + Ammonium  (cytosol)
   Genes: ABED_RS04455

4. (1-Hydroxycyclohexan-1-yl)acetyl-CoA cyclohexanone-lyase (HCHACHL)
   (1-Hydroxycyclohexan-1-yl)acetyl-CoA <-> Acetyl-CoA + Cyclohexanone + proton  (cytosol)
   Genes: ABED_RS07045

5. Acetyl-CoA:chloramphenicol O3-acetyltransferase (CHLAT)
   Acetyl-CoA + Chloramphenicol <-> Chloramphenicol 3-acetate + Coenzyme A  (cytosol)
   Genes: WP_004509608.1 or ABED_RS06535

6. cis-3-Chloro-2-propene-1-ol:NAD+ oxidoreductase (CLPOR)
   cis-3-Chloro-2-propene-1-ol + Nicotinamide adenine dinucleotide <-> cis-3-Chloroallyl aldehyde + proton + Nicotinamide adenine dinucleotide - reduced  (cytosol)
   Genes: WP_014468372.1 or ABED_RS03730

7. Cyromazine hydrolase (CMZNH)
   Cyclopropylmelamine + Water + proton <-> N-Cyclopropylammeline + Ammonium  (cytosol)
   Genes: WP_004510079.1

8. N-Cyclopropylammeline Hydrolase (CPAMLNH)
   N-Cyclopropylammeline + Water + proton <-> N-Cyclopropylammelide + Ammonium  (cytosol)
   Genes: WP_004510079.1

9. N-Cyclopropylammelide Hydrolase (CPALDH)
   N-Cyclopropylammelide + Water + proton <-> Cyanuric acid + Cyclopropylamine  (cytosol)
   Genes: WP_004510079.1

10. Dichloromethane chloride-lyase (chloride-hydrolysing) (DCMTHCL)
   Dichloromethane + Water <-> 2 Hydrochloric Acid + formaldehyde  (cytosol)
   Genes: ABED_RS04485

11. formaldehyde:NAD+ oxidoreductase (mycothiol-formylating) (FALDOR)
   formaldehyde + Mycothiol + Nicotinamide adenine dinucleotide <-> proton + Nicotinamide adenine dinucleotide - reduced + S-Formylmycothiol  (cytosol)
   Genes: WP_014469166.1 or ABED_RS08255

12. 5,6-dihydro-5-fluorouracil amidohydrolase (DHFUAH)
   5,6-Dihydro-5-fluorouracil + Water <-> alpha-Fluoro-beta-ureidopropionic acid + proton  (cytosol)
   Genes: ABED_RS07010

13. Diisopropyl-fluorophosphate fluorohydrolase (DIPFPFH)
   Water + Isoflurophate <-> Diisopropyl phosphate + 2 proton + Hydrogen fluoride  (cytosol)
   Genes: WP_014468090.1

14. 5-deoxy-5-fluorocytidine aminohydrolase (DOFCAH)
   5-Deoxy-5-fluorocytidine + Water + proton <-> 5-Deoxy-5-fluorouridine + Ammonium  (cytosol)
   Genes: ABED_RS03045

15. 5-fluorouridine monophosphate:diphosphate phospho-alpha-D-ribosyl-transferase (FUMNPRT)
   5-Fluorouracil + proton + 5-Phospho-alpha-D-ribose 1-diphosphate <-> 5-Fluorouridine monophosphate + Diphosphate  (cytosol)
   Genes: ABED_RS09740 or WP_014469370.1

16. Trichloroethanol:NAD+ Oxidoreductase (HMR_7038), EC 1.1.1.1
   Chloral Hydrate + proton + Nicotinamide adenine dinucleotide - reduced -> Trichloroethanol + Water + Nicotinamide adenine dinucleotide  (cytosol)
   Genes: WP_014468372.1 or ABED_RS03730

17. 4-Hydroxymethylsalicylaldehyde: NAD+ Oxidoreductase (HMSALDOR)
   2-Hydroxy-4-hydroxymethyl-benzaldehyde + Water + Nicotinamide adenine dinucleotide <-> 4-Hydroxymethylsalicylate + 2 proton + Nicotinamide adenine dinucleotide - reduced  (cytosol)
   Genes: ABED_RS08255 or WP_014469166.1

18. 1-Hydroxy-2-naphthaldehyde: NAD+ Oxidoreductase (HNALDOR)
   1-Hydroxy-2-naphthaldehyde + Water + Nicotinamide adenine dinucleotide <-> 1-Hydroxy-2-naphthoate + 2 proton + Nicotinamide adenine dinucleotide - reduced  (cytosol)
   Genes: ABED_RS08255 or WP_014469166.1

19. 4-hydroxy-5-phenyltetrahydro-1,3-oxazin-2-one:NAD+ oxidoreductase (HPTHOOR)
   4-Hydroxy-5-phenyltetrahydro-1,3-oxazin-2-one + Nicotinamide adenine dinucleotide <-> 5-Phenyl-1,3-oxazinane-2,4-dione + proton + Nicotinamide adenine dinucleotide - reduced  (cytosol)
   Genes: WP_014468372.1 or ABED_RS03730

20. ATP:5-methyldeoxycytidine-5-phosphate phosphotransferase (MDOCPPT)
   ATP + Deoxy-5-methylcytidylate <-> 5-Methyldeoxycytidine diphosphate + ADP  (cytosol)
   Genes: WP_004510703.1

21. 3-Methylsalicylaldehyde: NAD+ Oxidoreductase (MSALDOR)
   Water + 2-Hydroxy-3-methylbenzaldehyde + Nicotinamide adenine dinucleotide <-> 3-Methylsalicylate + 2 proton + Nicotinamide adenine dinucleotide - reduced  (cytosol)
   Genes: WP_014469166.1 or ABED_RS08255

22. 1-Naphthaldehyde: NAD+ Oxidoreductase (NPTHALDOR)
   1-Naphthaldehyde + Water + Nicotinamide adenine dinucleotide <-> alpha-Naphthoic acid + 2 proton + Nicotinamide adenine dinucleotide - reduced  (cytosol)
   Genes: WP_014469166.1 or ABED_RS08255

23. 2-Naphthaldehyde: NAD+ Oxidoreductase (NPTHLTOR)
   2-Naphthaldehyde + Water + Nicotinamide adenine dinucleotide <-> beta-Naphthoic acid + 2 proton + Nicotinamide adenine dinucleotide - reduced  (cytosol)
   Genes: ABED_RS08255 or WP_014469166.1

24. Penicillin hydrolase (PCNH)
   Water + Penicillin <-> proton + Penicilloic acid  (cytosol)
   Genes: ABED_RS07010

25. Penicillin G Hydrolase (PNCLNH)
   Water + Penicillin G -> Benzylpenicilloic acid + proton  (cytosol)
   Genes: ABED_RS07010

26. 2-phenyl-1,3-propanediol monocarbamate:NAD+ oxidoreductase (PPDMCOR)
   2-Phenyl-1,3-propanediol monocarbamate + Nicotinamide adenine dinucleotide <-> 3-Carbamoyl-2-phenylpropionaldehyde + proton + Nicotinamide adenine dinucleotide - reduced  (cytosol)
   Genes: WP_014468372.1 or ABED_RS03730

27. trans-3-Chloro-2-propene-1-ol:NAD+ oxidoreductase (TCLPOR)
   Nicotinamide adenine dinucleotide + trans-3-Chloro-2-propene-1-ol <-> proton + Nicotinamide adenine dinucleotide - reduced + trans-3-Chloroallyl aldehyde  (cytosol)
   Genes: ABED_RS03730 or WP_014468372.1

28. 6-thioinosine 5-monophosphate:NAD+ oxidoreductase (TIMNPOR)
   6-Thioinosine 5-monophosphate + Water + Nicotinamide adenine dinucleotide <-> 6-Thioxanthine 5-monophosphate + proton + Nicotinamide adenine dinucleotide - reduced  (cytosol)
   Genes: WP_014469542.1 or WP_004509212.1

29. ATP:viomycin O-phosphotransferase (VMCNPT)
   ATP + Viomycin <-> ADP + proton + O-Phosphoviomycin  (cytosol)
   Genes: WP_014469573.1 or ABED_RS11040

Genes: ABED_RS03730, WP_014468372.1, WP_014469166.1, ABED_RS08255, ABED_RS04455, WP_004509608.1, ABED_RS06535, WP_004510079.1, ABED_RS04485, ABED_RS07010, WP_014468090.1, ABED_RS03045, ABED_RS09740, WP_014469370.1, ABED_RS07045, WP_004510703.1, WP_014469542.1, WP_004509212.1, WP_014469573.1, ABED_RS11040